Organism: Winmispira thermophila DSM 6578. Proteins placed by automatic annotation (unreviewed entries).

Sub-pathway: L-histidine from 5-phospho-alpha-D-ribose 1-diphosphate
Step 1 of 9: ATP phosphoribosyltransferase (EC 2.4.2.17). Genes: hisG (Spith_1366, G0GFT7)
  1-(5-phospho-beta-D-ribosyl)-ATP + diphosphate = 5-phospho-alpha-D-ribose 1-diphosphate + ATP [RHEA:18473]
Step 2 of 9: phosphoribosyl-ATP diphosphatase (EC 3.6.1.31). Genes: hisE (Spith_0119, G0GC42)
  1-(5-phospho-beta-D-ribosyl)-ATP + H2O = 1-(5-phospho-beta-D-ribosyl)-5'-AMP + diphosphate + H(+) [RHEA:22828]
Step 3 of 9: phosphoribosyl-AMP cyclohydrolase (EC 3.5.4.19); phosphoribosyl-ATP diphosphatase (EC 3.6.1.31). Genes: hisI (Spith_0649, G0GA93)
  1-(5-phospho-beta-D-ribosyl)-5'-AMP + H2O = 1-(5-phospho-beta-D-ribosyl)-5-[(5-phospho-beta-D-ribosylamino)methylideneamino]imidazole-4-carboxamide [RHEA:20049]
  1-(5-phospho-beta-D-ribosyl)-ATP + H2O = 1-(5-phospho-beta-D-ribosyl)-5'-AMP + diphosphate + H(+) [RHEA:22828]
Step 4 of 9: 1-(5-phosphoribosyl)-5-[(5-phosphoribosylamino)methylideneamino]imidazole-4-carboxamide isomerase (EC 5.3.1.16). Genes: hisA (Spith_0118, G0GC41)
  1-(5-phospho-beta-D-ribosyl)-5-[(5-phospho-beta-D-ribosylamino)methylideneamino]imidazole-4-carboxamide = 5-[(5-phospho-1-deoxy-D-ribulos-1-ylimino)methylamino]-1-(5-phospho-beta-D-ribosyl)imidazole-4-carboxamide [RHEA:15469]
Step 5 of 9: imidazole glycerol-phosphate synthase (EC 4.3.2.10). Genes: hisF (Spith_1641, G0GB93)
  5-[(5-phospho-1-deoxy-D-ribulos-1-ylimino)methylamino]-1-(5-phospho-beta-D-ribosyl)imidazole-4-carboxamide + L-glutamine = D-erythro-1-(imidazol-4-yl)glycerol 3-phosphate + 5-amino-1-(5-phospho-beta-D-ribosyl)imidazole-4-carboxamide + L-glutamate + H(+) [RHEA:24793]
Step 5 of 9: imidazole glycerol-phosphate synthase (EC 4.3.2.10); glutaminase (EC 3.5.1.2). Genes: hisH (Spith_1642, G0GB94)
  5-[(5-phospho-1-deoxy-D-ribulos-1-ylimino)methylamino]-1-(5-phospho-beta-D-ribosyl)imidazole-4-carboxamide + L-glutamine = D-erythro-1-(imidazol-4-yl)glycerol 3-phosphate + 5-amino-1-(5-phospho-beta-D-ribosyl)imidazole-4-carboxamide + L-glutamate + H(+) [RHEA:24793]
  L-glutamine + H2O = L-glutamate + NH4(+) [RHEA:15889]
Step 6 of 9: imidazoleglycerol-phosphate dehydratase (EC 4.2.1.19). Genes: hisB (Spith_1367, G0GFT8)
  D-erythro-1-(imidazol-4-yl)glycerol 3-phosphate = 3-(imidazol-4-yl)-2-oxopropyl phosphate + H2O [RHEA:11040]
Step 7 of 9: histidinol-phosphate transaminase (EC 2.6.1.9). Genes: hisC (Spith_1478, G0GAC2)
  L-histidinol phosphate + 2-oxoglutarate = 3-(imidazol-4-yl)-2-oxopropyl phosphate + L-glutamate [RHEA:23744]
Step 8 of 9: histidinol-phosphatase (EC 3.1.3.15). Genes: Spith_1757 (G0GC05)
  L-histidinol phosphate + H2O = L-histidinol + phosphate [RHEA:14465]

Pathway: L-histidine biosynthesis (amino-acid biosynthesis) in Winmispira thermophila DSM 6578.
